Sec pathway in Alkalihalobacillus sp. LMS39

Genome GCF_022812285.1 (Bacilli); 7 of 9 orthologous groups present.

- SecA, Preprotein translocase subunit SecA (COG0653): MM271_RS21840 (WP_243529663.1, 838 aa)
- SecE, Preprotein translocase subunit SecE (COG0690): MM271_RS00630 (WP_243530444.1, 65 aa)
- SecG, Protein translocase subunit SecG (COG1314): MM271_RS21545 (WP_026672291.1, 75 aa)
- SecY, Preprotein translocase subunit SecY (COG0201): MM271_RS00805 (WP_243530471.1, 431 aa)
- Srp, Signal recognition particle GTPase Srp/Ffh (COG0541): MM271_RS16795 (WP_243528376.1, 451 aa)
- FtsY, Signal recognition particle GTPase FtsY (COG0552): MM271_RS16805 (WP_243528380.1, 333 aa)
- YidC, Membrane protein insertase Oxa1/YidC/SpoIIIJ (COG0706): MM271_RS07665 (WP_243534388.1, 235 aa), MM271_RS23735 (WP_243530330.1, 267 aa)
Not found in this genome: SecB (COG1952), Oxa1 (COG1422)
